A KEGG organism pathway
Organism: Polaribacter vadi (Prokaryotes > Bacteria > Bacteroidota > Polaribacter)
Derived from the reference map by orthology, which does not show that the pathway is active here.

## Reaction sequence 1
Step 1: alpha-D-Glucose => alpha-D-Glucose 6-phosphate. Polyphosphate + alpha-D-Glucose <=> Polyphosphate + alpha-D-Glucose 6-phosphate (R02189, EC 2.7.1.63). Catalysed by polyphosphate glucokinase: LPB03_04145.
Step 2: alpha-D-Glucose 6-phosphate <=> D-Fructose 6-phosphate (R13199, EC 5.3.1.9). Catalysed by glucose-6-phosphate isomerase: LPB03_12325.
Step 3: D-Fructose 6-phosphate => D-Fructose 1,6-bisphosphate. ATP + D-Fructose 6-phosphate <=> ADP + D-Fructose 1,6-bisphosphate (R00756, EC 2.7.1.11). Catalysed by 6-phosphofructokinase 1: LPB03_03625.
Step 4: D-Fructose 1,6-bisphosphate <=> Glycerone phosphate + D-Glyceraldehyde 3-phosphate (R01068, EC 4.1.2.13). Catalysed by fructose-bisphosphate aldolase, class II: LPB03_13615.
Step 5: Glycerone phosphate <=> D-Glyceraldehyde 3-phosphate. D-Glyceraldehyde 3-phosphate <=> Glycerone phosphate (R01015, EC 5.3.1.1). Catalysed by triosephosphate isomerase (TIM): LPB03_06255.
Step 6: D-Glyceraldehyde 3-phosphate <=> 3-Phospho-D-glyceroyl phosphate. D-Glyceraldehyde 3-phosphate + Orthophosphate + NAD+ <=> 3-Phospho-D-glyceroyl phosphate + NADH + H+ (R01061, EC 1.2.1.12). Catalysed by glyceraldehyde 3-phosphate dehydrogenase (phosphorylating): LPB03_00050, LPB03_03620.
Step 7: 3-Phospho-D-glyceroyl phosphate <=> 3-Phospho-D-glycerate. ATP + 3-Phospho-D-glycerate <=> ADP + 3-Phospho-D-glyceroyl phosphate (R01512, EC 2.7.2.3). Catalysed by phosphoglycerate kinase: LPB03_11710.
Step 8: 3-Phospho-D-glycerate <=> 2-Phospho-D-glycerate. 2-Phospho-D-glycerate <=> 3-Phospho-D-glycerate (R01518, EC 5.4.2.12). Catalysed by 2,3-bisphosphoglycerate-independent phosphoglycerate mutase: LPB03_08925.
Step 9: 2-Phospho-D-glycerate <=> Phosphoenolpyruvate. 2-Phospho-D-glycerate <=> Phosphoenolpyruvate + H2O (R00658, EC 4.2.1.11). Catalysed by enolase 1/2/3: LPB03_15560.
Step 10: Phosphoenolpyruvate => Pyruvate. ATP + Pyruvate <=> ADP + Phosphoenolpyruvate (R00200, EC 2.7.1.40). Catalysed by pyruvate kinase: LPB03_11435.

## Reaction sequence 2
Step 1: Oxaloacetate => Phosphoenolpyruvate. ATP + Oxaloacetate <=> ADP + Phosphoenolpyruvate + CO2 (R00341, EC 4.1.1.49). Catalysed by phosphoenolpyruvate carboxykinase (ATP): LPB03_14890.
Step 2: Phosphoenolpyruvate <=> 2-Phospho-D-glycerate. Reaction R00658 (LPB03_15560), as in step 9 of reaction sequence 1.
Step 3: 2-Phospho-D-glycerate <=> 3-Phospho-D-glycerate. Reaction R01518 (LPB03_08925), as in step 8 of reaction sequence 1.
Step 4: 3-Phospho-D-glycerate <=> 3-Phospho-D-glyceroyl phosphate. Reaction R01512 (LPB03_11710), as in step 7 of reaction sequence 1.
Step 5: 3-Phospho-D-glyceroyl phosphate <=> D-Glyceraldehyde 3-phosphate. Reaction R01061 (LPB03_00050, LPB03_03620), as in step 6 of reaction sequence 1.
Step 6: D-Glyceraldehyde 3-phosphate <=> Glycerone phosphate. Reaction R01015 (LPB03_06255), as in step 5 of reaction sequence 1.
Step 7: Glycerone phosphate + D-Glyceraldehyde 3-phosphate <=> D-Fructose 1,6-bisphosphate. Reaction R01068 (LPB03_13615), as in step 4 of reaction sequence 1.
Step 8: D-Fructose 1,6-bisphosphate => D-Fructose 6-phosphate. D-Fructose 1,6-bisphosphate + H2O <=> D-Fructose 6-phosphate + Orthophosphate (R00762, EC 3.1.3.11). Catalysed by fructose-1,6-bisphosphatase I: LPB03_12775.

## Reaction sequence 3
Step 1: Pyruvate + Thiamin diphosphate => 2-(alpha-Hydroxyethyl)thiamine diphosphate. Pyruvate + Thiamin diphosphate <=> 2-(alpha-Hydroxyethyl)thiamine diphosphate + CO2 (R00014, EC 1.2.4.1). Catalysed by pyruvate dehydrogenase E1 component subunit alpha: LPB03_03860; pyruvate dehydrogenase E1 component subunit beta: LPB03_14985.
Step 2: 2-(alpha-Hydroxyethyl)thiamine diphosphate + Enzyme N6-(lipoyl)lysine <=> [Dihydrolipoyllysine-residue acetyltransferase] S-acetyldihydrolipoyllysine + Thiamin diphosphate (R03270, EC 1.2.4.1). Catalysed by pyruvate dehydrogenase E1 component subunit alpha: LPB03_03860; pyruvate dehydrogenase E1 component subunit beta: LPB03_14985.
Step 3: [Dihydrolipoyllysine-residue acetyltransferase] S-acetyldihydrolipoyllysine <=> Acetyl-CoA + Enzyme N6-(dihydrolipoyl)lysine. Acetyl-CoA + Enzyme N6-(dihydrolipoyl)lysine <=> CoA + [Dihydrolipoyllysine-residue acetyltransferase] S-acetyldihydrolipoyllysine (R02569, EC 2.3.1.12). Catalysed by pyruvate dehydrogenase E2 component (dihydrolipoyllysine-residue acetyltransferase): LPB03_03865.
Alternative to steps 1-3: Pyruvate => Acetyl-CoA. Pyruvate + CoA + NAD+ <=> Acetyl-CoA + CO2 + NADH + H+ (R00209, EC 1.2.1.104). Catalysed by pyruvate dehydrogenase E1 component subunit alpha: LPB03_03860; pyruvate dehydrogenase E1 component subunit beta: LPB03_14985; dihydrolipoyl dehydrogenase: LPB03_09035, LPB03_16275; pyruvate dehydrogenase E2 component (dihydrolipoyllysine-residue acetyltransferase): LPB03_03865.
Step 4: Enzyme N6-(dihydrolipoyl)lysine <=> Enzyme N6-(lipoyl)lysine. Enzyme N6-(dihydrolipoyl)lysine + NAD+ <=> Enzyme N6-(lipoyl)lysine + NADH + H+ (R07618, EC 1.8.1.4). Catalysed by dihydrolipoyl dehydrogenase: LPB03_09035, LPB03_16275.

## Further reactions
alpha-D-Glucose <=> beta-D-Glucose (R01602, EC 5.1.3.3). Catalysed by aldose 1-epimerase: LPB03_06570, LPB03_14160.
beta-D-Glucose => beta-D-Glucose 6-phosphate. Polyphosphate + beta-D-Glucose <=> Polyphosphate + beta-D-Glucose 6-phosphate (R02187, EC 2.7.1.63). Catalysed by polyphosphate glucokinase: LPB03_04145.
alpha-D-Glucose 6-phosphate <=> beta-D-Glucose 6-phosphate (R02739, EC 5.3.1.9). Catalysed by glucose-6-phosphate isomerase: LPB03_12325.
alpha-D-Glucose 6-phosphate <=> beta-D-Fructose 6-phosphate (R02740, EC 5.3.1.9). Catalysed by glucose-6-phosphate isomerase: LPB03_12325.
D-Glyceraldehyde 3-phosphate => 3-Phospho-D-glycerate. D-Glyceraldehyde 3-phosphate + NADP+ + H2O <=> 3-Phospho-D-glycerate + NADPH + H+ (R01058, EC 1.2.1.9). Catalysed by glyceraldehyde-3-phosphate dehydrogenase (NADP+): LPB03_09330.
Pyruvate <=> Phosphoenolpyruvate. ATP + Pyruvate + H2O <=> AMP + Phosphoenolpyruvate + Orthophosphate (R00199, EC 2.7.9.2). Catalysed by pyruvate, water dikinase: LPB03_04570.
Acetate => Acetyl-CoA. ATP + Acetate + CoA <=> AMP + Diphosphate + Acetyl-CoA (R00235, EC 6.2.1.1). Catalysed by acetyl-CoA synthetase: LPB03_11840, LPB03_14130.
D-Glucose 1-phosphate => alpha-D-Glucose. D-Glucose 1-phosphate + H2O <=> alpha-D-Glucose + Orthophosphate (R00947, EC 3.1.3.10). Catalysed by glucose-1-phosphatase: LPB03_16425.
D-Glucose 1-phosphate <=> alpha-D-Glucose 6-phosphate (R00959, EC 5.4.2.2). Catalysed by phosphoglucomutase: LPB03_16060.

## Compounds on the reference map, across all species
Pyruvate; Acetyl-CoA; D-Glucose; Acetate; Oxaloacetate; Thiamin diphosphate; Phosphoenolpyruvate; Acetaldehyde; D-Fructose 6-phosphate; D-Glucose 1-phosphate; Glycerone phosphate; D-Glyceraldehyde 3-phosphate; (S)-Lactate; 3-Phospho-D-glycerate; beta-D-Glucose; 3-Phospho-D-glyceroyl phosphate; alpha-D-Glucose; D-Fructose 1,6-bisphosphate; Ethanol; 2-Phospho-D-glycerate; alpha-D-Glucose 6-phosphate; 2,3-Bisphospho-D-glycerate; beta-D-Glucose 6-phosphate; Salicin; 2-(alpha-Hydroxyethyl)thiamine diphosphate; Arbutin; Arbutin 6-phosphate; Salicin 6-phosphate; Enzyme N6-(lipoyl)lysine; Enzyme N6-(dihydrolipoyl)lysine; [Dihydrolipoyllysine-residue acetyltransferase] S-acetyldihydrolipoyllysine

Name of this pathway: Glycolysis / Gluconeogenesis - Polaribacter vadi
KEGG pathway pob00010
Class: Metabolism > Carbohydrate metabolism

Glycolysis is the process of converting glucose into pyruvate and generating small amounts of ATP (energy) and NADH (reducing power). It is a central pathway that produces important precursor metabolites: six-carbon compounds of glucose-6P and fructose-6P and three-carbon compounds of glycerone-P, glyceraldehyde-3P, glycerate-3P, phosphoenolpyruvate, and pyruvate. Acetyl-CoA, another important precursor metabolite, is produced by oxidative decarboxylation of pyruvate. When the enzyme genes of this pathway are examined in completely sequenced genomes, the reaction steps of three-carbon compounds from glycerone-P to pyruvate form a conserved core module, which is found in almost all organisms and which sometimes contains operon structures in bacterial genomes. Gluconeogenesis is a synthesis pathway of glucose from noncarbohydrate precursors. It is essentially a reversal of glycolysis with minor variations of alternative paths.

## Modules complete in this genome
Glycolysis, core module involving three-carbon compounds (M00002)
Gluconeogenesis, oxaloacetate => fructose-6P (M00003)
Glycolysis (Embden-Meyerhof pathway), glucose => pyruvate (M00001)
Pyruvate oxidation, pyruvate => acetyl-CoA (M00307)

## Related pathways
Citrate cycle (TCA cycle); Pentose phosphate pathway; Starch and sucrose metabolism; Pyruvate metabolism; Propanoate metabolism; Carbon fixation by Calvin cycle
